MapMan bin: DNA damage response > homologous recombination repair (HR) > Smc5-Smc6 complex > NSE1-NSE3-NSE4 subcomplex > Kleisin-like bridging component NSE4
Species: Eucalyptus grandis
Database: MapMan bin assignment (PLAZA 5.0)
Identifier: 14.3.6.2.1
Parent bin: DNA damage response > homologous recombination repair (HR) > Smc5-Smc6 complex > NSE1-NSE3-NSE4 subcomplex

Genes assigned to this bin (1):
- LOC104432957 (non-structural maintenance of chromosomes element 4 homolog A)
